Carbohydrate-active enzymes of one genome, by CAZy family (locus or protein name [GenBank protein]).
Glycoside Hydrolases (GH) in 12 proteins; GlycosylTransferases (GT) in 23 proteins; Carbohydrate Esterases (CE) in 3 proteins; Carbohydrate-Binding Modules (CBM) in 6 proteins

GH3
  FSC02_12950 (NagZ) [QIC79955.1]
GH23
  FSC02_04335 [QIC78400.1]
  FSC02_04320 [QIC78397.1]
  FSC02_02450 [QIC78064.1]
  FSC02_08270 [QIC79116.1]
GH23+CBM50+CBM50+CBM50+CBM50+CBM50+CBM50+CBM50+CBM50
  FSC02_10235 [QIC79474.1]
GH25
  FSC02_01005 [QIC77801.1]
GH103
  FSC02_15125 [QIC80345.1]
  FSC02_09950 (MltB) [QIC79427.1]
GHnc
  FSC02_04935 (MltG) [QIC78510.1]
  FSC02_09955 [QIC79428.1]
GT2
  FSC02_00290 [QIC77681.1]
  FSC02_00285 [QIC77680.1]
  FSC02_04100 (PgaC) [QIC78356.1]
  FSC02_03290 [QIC78214.1]
  FSC02_12400 [QIC79861.1]
  FSC02_11390 (PgaC) [QIC79684.1]
  FSC02_12435 [QIC79867.1]
GT4
  FSC02_00295 [QIC77682.1]
  FSC02_02760 [QIC78118.1]
  FSC02_00300 [QIC77683.1]
GT19
  FSC02_06905 (LpxB) [QIC78864.1]
GT20
  FSC02_03270 [QIC78210.1]
GT25
  FSC02_12440 [QIC79868.1]
  FSC02_12445 [QIC80448.1]
GT28
  FSC02_14400 (MurG) [QIC80217.1]
GT30
  FSC02_14280 [QIC80193.1]
GT51
  FSC02_09740 (MrcB) [QIC79390.1]
  FSC02_13900 (PonA) [QIC80124.1]
  FSC02_10610 (MtgA) [QIC79543.1]
GT81
  FSC02_05465 [QIC78612.1]
GT119
  FSC02_08585 (RodA) [QIC79173.1]
  FSC02_01230 (FtsW) [QIC77845.1]
GT131
  FSC02_00280 [QIC77679.1]
CE4
  FSC02_14525 (PuuE) [QIC80237.1]
CE4+GH153
  FSC02_11395 (PgaB) [QIC79685.1]
CE11
  FSC02_14370 [QIC80211.1]
CBM50
  FSC02_00925 [QIC77791.1]
  FSC02_03570 (LysM) [QIC78263.1]
  FSC02_05280 [QIC78576.1]
CBM50+CBM50
  FSC02_02665 [QIC80378.1]
CBMnc
  FSC02_08540 [QIC79165.1]

This is Acinetobacter indicus CMG3-2.